One subsystem of AGORA2 Bacteroides coprophilus DSM 18228, a genome-scale metabolic model of Bacteroides coprophilus DSM 18228, version 2.01: 13 reactions and 19 genes.

1. Carbamoyl-Phosphate Synthase (Glutamine-Hydrolysing), EC 6.3.5.5
   2 ATP + L-glutamine + H2O + Bicarbonate => 2 ADP + Carbamoyl phosphate + L-glutamate + 2 H+ + phosphate  (cytosol)
   Genes: 547042.5.2318_1.peg or 547042.5.2586_4.peg or 547042.5.2587_1.peg

2. aspartate carbamoyltransferase, EC 2.1.3.2
   L-aspartate + Carbamoyl phosphate => N-Carbamoyl-L-aspartate + H+ + phosphate  (cytosol)
   Genes: 547042.5.68_5.peg

3. Dihydroorotase, EC 3.5.2.3
   (S)-dihydroorotate + H2O <=> N-Carbamoyl-L-aspartate + H+  (cytosol)
   Genes: 547042.5.2560_6.peg

4. CTP Synthase (Glutamine), EC 6.3.4.2
   ATP + L-glutamine + H2O + UTP => ADP + CTP + L-glutamate + 2 H+ + phosphate  (cytosol)
   Genes: 547042.5.59_19.peg

5. dihydoorotic acid dehydrogenase (quinone8), EC 1.3.5.2
   (S)-dihydroorotate + Ubiquinone-8 => Orotate + Ubiquinol-8  (cytosol)
   Genes: 547042.5.1264_7.peg

6. Orotidine-5-phosphate pyrophosphate phosphoribosyltransferase, EC 2.4.2.10
   Orotate + 5-Phospho-alpha-D-ribose 1-diphosphate => Orotidine 5-phosphate + Diphosphate  (cytosol)
   Genes: 547042.5.2183_13.peg

7. Orotidine-5-Phosphate Decarboxylase, EC 4.1.1.23
   H+ + Orotidine 5-phosphate => CO2 + UMP  (cytosol)
   Genes: 547042.5.2694_14.peg

8. dihydroorotic acid (menaquinone-8), EC 1.3.5.2
   (S)-dihydroorotate + Menaquinone 8 => Menaquinol 8 + Orotate  (cytosol)
   Genes: 547042.5.1264_7.peg

9. (S)-Dihydroorotateoxygen oxidoreductase, EC 1.3.3.1
   (S)-dihydroorotate + O2 => Hydrogen peroxide + Orotate  (cytosol)
   Genes: 547042.5.peg.1264 or (547042.5.peg.2231 and 547042.5.peg.2232)

10. Uridine Kinase (ATP:Uridine), EC 2.7.1.213, 2.7.1.48
   ATP + Uridine => ADP + H+ + UMP  (cytosol)
   Genes: 547042.5.peg.2163 or 547042.5.peg.963

11. uridine kinase (GTP:Uridine), EC 2.7.1.48
   GTP + Uridine => GDP + H+ + UMP  (cytosol)
   Genes: 547042.5.peg.2163 or 547042.5.peg.963

12. uridine kinase (ITP:Uridine), EC 2.7.1.48
   ITP(3-) + Uridine => H+ + IDP(3-) + UMP  (cytosol)
   Genes: 547042.5.peg.2163 or 547042.5.peg.963

13. yUMP synthetase, EC 4.2.1.70
   alpha-D-Ribose 5-phosphate + uracil <=> H2O + Pseudouridine 5-phosphate  (cytosol)
   Genes: (547042.5.peg.1126 and 547042.5.peg.609 and 547042.5.peg.920) or (547042.5.peg.290 and 547042.5.peg.816)

Subsystem: Pyrimidine synthesis